Organism: Macaca mulatta

Receptors in cell-cell communication lists:
- ADIPOR1: listed by ConnectomeDB2025; inferred from the human pair; PMID 21836066
- MFRP: listed by ConnectomeDB2025; inferred from the human pair; PMID 21810984

Ligand: C1QTNF5